Starch and sucrose metabolism - Kangiella aquimarina
KEGG pathway kam00500
Organism: Kangiella aquimarina (Prokaryotes > Bacteria > other Gammaproteobacteria > Kangiella)
Genes are placed on KEGG's reference pathway by orthology. The organism may not use every step.
Only part of this genome's gene assignments is listed here.
Class: Metabolism > Carbohydrate metabolism

## Reactions
  D-Glucose 1-phosphate <=> D-Glucose 6-phosphate (R08639, EC 5.4.2.2). Catalysed by phosphomannomutase / phosphoglucomutase: SR900_03850.
